Protein lipoylation via endogenous pathway in Phaeocystidibacter luteus

Class: Protein modification. Proteins placed by automatic annotation (unreviewed entries).

Sub-pathway: protein N(6)-(lipoyl)lysine from octanoyl-[acyl-carrier-protein]
Step 1 of 2: lipoyl(octanoyl) transferase (EC 2.3.1.181). Genes: lipB (F8C67_10630, A0A6N6RF84)
  octanoyl-[ACP] + L-lysyl-[protein] = N(6)-octanoyl-L-lysyl-[protein] + holo-[ACP] + H(+) [RHEA:17665]
Step 2 of 2: lipoyl synthase (EC 2.8.1.8). Genes: lipA (F8C67_12455, A0A6N6RJK6)
  [[Fe-S] cluster scaffold protein carrying a second [4Fe-4S](2+) cluster] + N(6)-octanoyl-L-lysyl-[protein] + 2 oxidized [2Fe-2S]-[ferredoxin] + 2 S-adenosyl-L-methionine + 4 H(+) = [[Fe-S] cluster scaffold protein] + N(6)-[(R)-dihydrolipoyl]-L-lysyl-[protein] + 4 Fe(3+) + 2 hydrogen sulfide + 2 5'-deoxyadenosine + 2 L-methionine + 2 reduced [2Fe-2S]-[ferredoxin] [RHEA:16585]
